Organism: Utricularia gibba
Source: MapMan bin assignment (PLAZA 5.0)

Genes assigned to this bin (1):
- unitig_0.g1175

MapMan bin: DNA damage response > mismatch repair (MMR) > MLH1-PMS1 heterodimer > component PMS1
Identifier: 14.7.2.2
Parent bin: DNA damage response > mismatch repair (MMR) > MLH1-PMS1 heterodimer
